Threonine biosynthesis in Thermococcus kodakarensis KOD1

Genome GCF_000009965.1 (Euryarchaeota); 2 of 3 orthologous groups present.

- ThrB, Homoserine kinase (COG0083; EC 2.7.1.39): TK_RS07185 (WP_011250395.1, 292 aa)
- ThrC, Threonine synthase (COG0498; EC 4.2.3.1): TK_RS07355 (WP_011250429.1, 354 aa), TK_RS11080 (WP_011251155.1, 381 aa)
Not found in this genome: SrkA (COG2334)
